Organism: Desulfosarcina ovata subsp. ovata. Proteins placed by automatic annotation (unreviewed entries).

Sub-pathway: spermidine from putrescine
Step 1 of 1: spermidine synthase (EC 2.5.1.16). Genes: speE1 (DSCOOX_02890, A0A5K8A3I3), speE (DSCOOX_27020, A0A5K8AA83)
  S-adenosyl 3-(methylsulfanyl)propylamine + putrescine = S-methyl-5'-thioadenosine + spermidine + H(+) [RHEA:12721]

Pathway: spermidine biosynthesis (amine and polyamine biosynthesis) in Desulfosarcina ovata subsp. ovata.
